Organism: Halopiger aswanensis. Proteins placed by automatic annotation (unreviewed entries).

Sub-pathway: sirohydrochlorin from precorrin-2
Step 1 of 1: precorrin-2 dehydrogenase (EC 1.3.1.76). Genes: ATJ93_1293 (A0A3R7GLX3)
  precorrin-2 + NAD(+) = sirohydrochlorin + NADH + 2 H(+) [RHEA:15613]

Pathway: siroheme biosynthesis (porphyrin-containing compound metabolism) in Halopiger aswanensis.
